tRNA modification in Collimonas fungivorans Ter331

Genome GCF_000221045.1 (Betaproteobacteria); 40 of 67 orthologous groups present.

- DusA, tRNA-dihydrouridine synthase (COG0042; EC 1.3.1.91): CFU_RS17870 (WP_014007412.1, 338 aa), CFU_RS20580 (WP_041742558.1, 338 aa)
  (1) 5,6-dihydrouridine(20) in tRNA + NADP(+) = uridine(20) in tRNA + NADPH + H(+). (2) 5,6-dihydrouridine(20) in tRNA + NAD(+) = uridine(20) in tRNA + NADH + H(+)
- MiaA, tRNA A37 N6-isopentenylltransferase MiaA (COG0324; EC 2.5.1.75): CFU_RS18570 (WP_050808642.1, 326 aa)
  adenosine(37) in tRNA + dimethylallyl diphosphate = N(6)-dimethylallyladenosine(37) in tRNA + diphosphate
- MiaB, tRNA A37 methylthiotransferase MiaB (COG0621; EC 2.8.4.3): CFU_RS09185 (WP_014005764.1, 460 aa), CFU_RS18765 (WP_041743684.1, 446 aa)
  N(6)-dimethylallyladenosine(37) in tRNA + (sulfur carrier)-SH + AH2 + 2 S-adenosyl-L-methionine = 2-methylsulfanyl-N(6)-dimethylallyladenosine(37) in tRNA + (sulfur carrier)-H + 5'-deoxyadenosine + L-methionine + A + S-adenosyl-L-homocysteine + 2 H(+)
- TsaB, tRNA A37 threonylcarbamoyladenosine modification protein TsaB (COG1214): CFU_RS12530 (WP_041741921.1, 234 aa)
- TsaC, tRNA A37 threonylcarbamoyladenosine synthetase subunit TsaC/SUA5/YrdC (COG0009; EC 2.7.7.87): CFU_RS08655 (WP_014005660.1, 207 aa), CFU_RS19730 (WP_014007758.1, 344 aa)
  L-threonine + hydrogencarbonate + ATP = L-threonylcarbamoyladenylate + diphosphate + H2O
- TsaD, tRNA A37 threonylcarbamoyltransferase TsaD (COG0533; EC 2.3.1.234): CFU_RS05375 (WP_041741352.1, 343 aa)
  L-threonylcarbamoyladenylate + adenosine(37) in tRNA = N(6)-L-threonylcarbamoyladenosine(37) in tRNA + AMP + H(+)
- TsaE, tRNA A37 threonylcarbamoyladenosine biosynthesis protein TsaE (COG0802): CFU_RS18550 (WP_041742380.1, 164 aa)
- TcdA, tRNA A37 threonylcarbamoyladenosine dehydratase (COG1179): CFU_RS19700 (WP_041742500.1, 284 aa)
- TrmB, tRNA G46 N7-methylase TrmB (COG0220; EC 2.1.1.33): CFU_RS19235 (WP_014007670.1, 235 aa), CFU_RS21690 (WP_041742660.1, 227 aa)
  guanosine(46) in tRNA + S-adenosyl-L-methionine = N(7)-methylguanosine(46) in tRNA + S-adenosyl-L-homocysteine
- TrmD, tRNA G37 N-methylase TrmD (COG0336; EC 2.1.1.228): CFU_RS06055 (WP_041741389.1, 253 aa)
  guanosine(37) in tRNA + S-adenosyl-L-methionine = N(1)-methylguanosine(37) in tRNA + S-adenosyl-L-homocysteine + H(+)
- MnmA, tRNA U34 2-thiouridine synthase MnmA/TrmU, contains the PP-loop ATPase domain (COG0482; EC 2.8.1.13): CFU_RS18910 (WP_014007613.1, 373 aa)
  S-sulfanyl-L-cysteinyl-[protein] + uridine(34) in tRNA + AH2 + ATP = 2-thiouridine(34) in tRNA + L-cysteinyl-[protein] + A + AMP + diphosphate + H(+)
- MnmC, tRNA U34 5-methylaminomethyl-2-thiouridine-forming methyltransferase MnmC (COG4121; EC 2.1.1.61): CFU_RS21215 (WP_014008051.1, 594 aa)
  5-aminomethyl-2-thiouridine(34) in tRNA + S-adenosyl-L-methionine = 5-methylaminomethyl-2-thiouridine(34) in tRNA + S-adenosyl-L-homocysteine + H(+)
- MnmE, tRNA U34 5-carboxymethylaminomethyl modifying GTPase MnmE/TrmE (COG0486): CFU_RS23110 (WP_014008417.1, 465 aa)
- MnmG, tRNA U34 5-carboxymethylaminomethyl modifying enzyme MnmG/GidA (COG0445): CFU_RS22885 (WP_014008375.1, 641 aa)
- PcnB, tRNA nucleotidyltransferase/poly(A) polymerase (COG0617; EC 2.7.7.72): CFU_RS20020 (WP_014007815.1, 463 aa), CFU_RS20940 (WP_014007996.1, 408 aa)
  a tRNA precursor + 2 CTP + ATP = a tRNA with a 3' CCA end + 3 diphosphate
- QueA, S-adenosylmethionine:tRNA-ribosyltransferase-isomerase (queuine synthetase) (COG0809; EC 2.4.99.17): CFU_RS03940 (WP_014004751.1, 342 aa)
  7-aminomethyl-7-carbaguanosine(34) in tRNA + S-adenosyl-L-methionine = epoxyqueuosine(34) in tRNA + adenine + L-methionine + 2 H(+)
- QueC, 7-cyano-7-deazaguanine synthase (queuosine biosynthesis) (COG0603; EC 6.3.4.20): CFU_RS20910 (WP_014007990.1, 236 aa)
  7-carboxy-7-carbaguanine + NH4(+) + 2 ATP = 7-cyano-7-carbaguanine + 2 AMP + 2 diphosphate + 2 H(+)
- QueD, 6-pyruvoyl-tetrahydropterin synthase (COG0720; EC 4.1.2.50): CFU_RS07070 (WP_014005360.1, 149 aa)
  7,8-dihydroneopterin 3'-triphosphate + H2O = 6-carboxy-5,6,7,8-tetrahydropterin + triphosphate + acetaldehyde + 2 H(+)
- QueE, 7-carboxy-7-deazaguanine synthase NrdG/QueE (COG0602; EC:4.3.99.3): CFU_RS07065 (WP_014005359.1, 211 aa)
  6-carboxy-5,6,7,8-tetrahydropterin + H(+) = 7-carboxy-7-carbaguanine + NH4(+)
- QueFC, NADPH-dependent 7-cyano-7-deazaguanine reductase QueF, C-terminal domain (COG0780; EC 1.7.1.13): CFU_RS03190 (WP_014004614.1, 279 aa)
  7-aminomethyl-7-carbaguanine + 2 NADP(+) = 7-cyano-7-carbaguanine + 2 NADPH + 3 H(+)
- QueG, Epoxyqueuosine reductase QueG (queuosine biosynthesis) (COG1600; EC 1.17.99.6): CFU_RS18545 (WP_014007543.1, 368 aa)
  epoxyqueuosine(34) in tRNA + AH2 = queuosine(34) in tRNA + A + H2O
- SelU, tRNA 2-selenouridine synthase SelU, contains rhodanese domain (COG2603; EC 2.5.1.-): CFU_RS08765 (WP_014005681.1, 353 aa)
- SpoU, tRNA G18 (ribose-2'-O)-methylase SpoU (COG0566; EC 2.1.1.34): CFU_RS06935 (WP_014005332.1, 260 aa), CFU_RS12110 (WP_014006326.1, 247 aa)
  guanosine(18) in tRNA + S-adenosyl-L-methionine = 2'-O-methylguanosine(18) in tRNA + S-adenosyl-L-homocysteine + H(+)
- TadA, tRNA(Arg) A34 adenosine deaminase TadA (COG0590; EC 3.5.4.33): CFU_RS07075 (WP_014005361.1, 156 aa)
  adenosine(34) in tRNA + H2O + H(+) = inosine(34) in tRNA + NH4(+)
- RluF, tRNA(Tyr)-35 pseudouridylate synthase RluF (COG1187): CFU_RS06845 (WP_041741424.1, 248 aa), CFU_RS11680 (WP_041741838.1, 244 aa), CFU_RS16870 (WP_041742244.1, 189 aa), CFU_RS17920 (WP_014007422.1, 668 aa), CFU_RS21855 (WP_014008175.1, 238 aa)
- Tgt, Queuine/archaeosine tRNA-ribosyltransferase (COG0343; EC 2.4.2.29): CFU_RS03950 (WP_041742978.1, 375 aa)
  7-aminomethyl-7-carbaguanine + guanosine(34) in tRNA = 7-aminomethyl-7-carbaguanosine(34) in tRNA + guanine
- TilS, tRNA(Ile)-lysidine synthase TilS/MesJ or tRNA-C32 2-thiocytidine synthase TtcA (COG0037; EC 6.3.4.19;EC 2.8.1.-): CFU_RS01975 (WP_050808707.1, 315 aa), CFU_RS12055 (WP_238531461.1, 456 aa)
  cytidine(34) in tRNA(Ile2) + L-lysine + ATP = lysidine(34) in tRNA(Ile2) + AMP + diphosphate + H(+)
- Trm4, tRNA-C34 or C48 C5-methylase Trm4/Trm9 (COG0144; EC:2.1.1.229;EC 2.1.1.-): CFU_RS02945 (WP_014004564.1, 436 aa), CFU_RS06350 (WP_041741404.1, 433 aa)
  5-(carboxymethyl)uridine(34) in tRNA + S-adenosyl-L-methionine = 5-(2-methoxy-2-oxoethyl)uridine(34) in tRNA + S-adenosyl-L-homocysteine
- Trm7, tRNA-C32/G34 (ribose-2'-O)-methylase Trm7 (COG0293; EC 2.1.1.205): CFU_RS12885 (WP_014006478.1, 214 aa)
  cytidine(32)/guanosine(34) in tRNA + 2 S-adenosyl-L-methionine = 2'-O-methylcytidine(32)/2'-O-methylguanosine(34) in tRNA + 2 S-adenosyl-L-homocysteine + 2 H(+)
- TrmA, tRNA/tmRNA/rRNA uracil-C5-methylase, TrmA/RlmC/RlmD family (COG2265; EC 2.1.1.35;EC 2.1.1.189;EC 2.1.1.190): CFU_RS09865 (WP_014005896.1, 449 aa)
  uridine(54) in tRNA + S-adenosyl-L-methionine = 5-methyluridine(54) in tRNA + S-adenosyl-L-homocysteine + H(+); uridine(747) in 23S rRNA + S-adenosyl-L-methionine = 5-methyluridine(747) in 23S rRNA + S-adenosyl-L-homocysteine + H(+); uridine(1939) in 23S rRNA + S-adenosyl-L-methionine = 5-methyluridine(1939) in 23S rRNA + S-adenosyl-L-homocysteine + H(+)
- TrmJ, tRNA-C32,U32 (ribose-2'-O)-methylase TrmJ or a related methyltransferase (COG0565; EC 2.1.1.200): CFU_RS12825 (WP_014006468.1, 258 aa)
  (1) cytidine(32) in tRNA + S-adenosyl-L-methionine = 2'-O-methylcytidine(32) in tRNA + S-adenosyl-L-homocysteine + H(+). (2) uridine(32) in tRNA + S-adenosyl-L-methionine = 2'-O-methyluridine(32) in tRNA + S-adenosyl-L-homocysteine + H(+)
- Dcm, tRNA-C38 C5-methylase DNMT2/TRDMT1 (COG0270; EC 2.1.1.204): CFU_RS11035 (WP_041741763.1, 289 aa), CFU_RS17550 (WP_014007354.1, 703 aa)
  cytidine(38) in tRNA + S-adenosyl-L-methionine = 5-methylcytidine(38) in tRNA + S-adenosyl-L-homocysteine + H(+)
- CmoB, tRNA-U34 carboxymethyltransferase CmoB (COG0500; EC 2.5.1.-): CFU_RS19025 (WP_050808654.1, 213 aa)
- CmoM, tRNA-U34 5-carboxymethoxyuridine methylase CmoM (COG2227; EC:2.1.1.-): CFU_RS04265 (WP_081466404.1, 266 aa), CFU_RS04275 (WP_041741262.1, 266 aa), CFU_RS05775 (WP_202946136.1, 267 aa), CFU_RS19160 (WP_050808656.1, 283 aa), CFU_RS19585 (WP_041742485.1, 231 aa)
- TapT, tRNA-U47 aminocarboxypropyltransferase TapT (COG1187; EC:2.5.1.25): CFU_RS06845 (WP_041741424.1, 248 aa), CFU_RS11680 (WP_041741838.1, 244 aa), CFU_RS16870 (WP_041742244.1, 189 aa), CFU_RS17920 (WP_014007422.1, 668 aa), CFU_RS21855 (WP_014008175.1, 238 aa)
  a uridine in tRNA + S-adenosyl-L-methionine = a 3-[(3S)-3-amino-3-carboxypropyl]uridine in tRNA + S-methyl-5'-thioadenosine + H(+)
- TrmL, tRNA(Leu) C34 or U34 (ribose-2'-O)-methylase TrmL, contains SPOUT domain (COG0219; EC 2.1.1.207): CFU_RS20870 (WP_014007982.1, 160 aa)
  (1) cytidine(34) in tRNA + S-adenosyl-L-methionine = 2'-O-methylcytidine(34) in tRNA + S-adenosyl-L-homocysteine + H(+). (2) 5-carboxymethylaminomethyluridine(34) in tRNA(Leu) + S-adenosyl-L-methionine = 5-carboxymethylaminomethyl-2'-O-methyluridine(34) in tRNA(Leu) + S-adenosyl-L-homocysteine + H(+)
- TrmR, tRNA 5-hydroxyU34 O-methylase TrmR/YrrM (COG4122; EC 2.1.1.-): CFU_RS11415 (WP_041741797.1, 219 aa)
- Trm14, tRNA-G6 N2-methylase Trm14 (COG0116; EC 2.1.1.256): CFU_RS20150 (WP_014007840.1, 411 aa)
  guanosine(6) in tRNA + S-adenosyl-L-methionine = N(2)-methylguanosine(6) in tRNA + S-adenosyl-L-homocysteine + H(+)
- TruA, tRNA-U38,U39,U40 pseudouridine synthase TruA (COG0101; EC 5.4.99.12): CFU_RS09675 (WP_041743233.1, 267 aa)
  uridine(38/39/40) in tRNA = pseudouridine(38/39/40) in tRNA
- TruB, tRNA-U55 pseudouridine synthase TruB (COG0130; EC 5.4.99.25): CFU_RS17895 (WP_041742325.1, 317 aa)
  uridine(55) in tRNA = pseudouridine(55) in tRNA
Not found in this genome: MiaE (COG4445), Bud32 (COG3642), Pcc1 (COG2892), Trm11 (COG1041), CCA1 (COG1746), Cgi121 (COG1617), Gcd14 (COG2519), Pus10 (COG1258), SEN2 (COG1676), Tan1 (COG1818), Thg1 (COG4021), TiaS (COG1571), TmcA (COG1444), TmcAL (COG1323), Trl1 (COG5324), Trm5 (COG2520), TrmFO (COG1206), TrmK (COG2384), TrmN6 (COG4123), TrmO (COG1720), TrmY (COG1901), Trm1 (COG1867), Trm10 (COG2419), TruD (COG0585), Tyw1 (COG0731), Tyw3 (COG1590),  (COG2117)
